Butanoate metabolism - Vescimonas coprocola
KEGG pathway vcop00650
Organism: Vescimonas coprocola (Prokaryotes > Bacteria > Clostridia > Vescimonas)
The steps and any description are KEGG's general ones. This genome's genes are matched to them by orthology.
Class: Metabolism > Carbohydrate metabolism

[Reactions]
  Acetyl-CoA <=> Acetoacetyl-CoA. 2 Acetyl-CoA <=> CoA + Acetoacetyl-CoA (R00238, EC 2.3.1.9). Catalysed by acetyl-CoA C-acetyltransferase: thl (MM50RIKEN_22850).
  Acetoacetyl-CoA <=> Acetoacetate. Acetoacetyl-CoA + Acetate <=> Acetoacetate + Acetyl-CoA (R01359, EC 2.8.3.8). Catalysed by acetate CoA/acetoacetate CoA-transferase alpha subunit: atoD (MM50RIKEN_22450), MM50RIKEN_12180; acetate CoA/acetoacetate CoA-transferase beta subunit: MM50RIKEN_22460, scoB (MM50RIKEN_12170).
  Pyruvate => Acetyl-CoA. 2 Reduced ferredoxin + Acetyl-CoA + CO2 + 2 H+ <=> 2 Oxidized ferredoxin + Pyruvate + CoA (R01196, EC 1.2.7.1). Catalysed by pyruvate-ferredoxin/flavodoxin oxidoreductase: MM50RIKEN_22240, nifJ2 (MM50RIKEN_16200).
  Butanoyl-CoA => Crotonoyl-CoA. Butanoyl-CoA + FAD <=> FADH2 + Crotonoyl-CoA (R01175, EC 1.3.8.1). Catalysed by butyryl-CoA dehydrogenase: bcd2 (MM50RIKEN_11950).
  Butanoyl-CoA <=> Butanoic acid. Butanoyl-CoA + Acetate <=> Butanoic acid + Acetyl-CoA (R01179, EC 2.8.3.8). Catalysed by acetate CoA/acetoacetate CoA-transferase alpha subunit: atoD, MM50RIKEN_12180; acetate CoA/acetoacetate CoA-transferase beta subunit: MM50RIKEN_22460, scoB.
  Butanoic acid <=> Butanoylphosphate. ATP + Butanoic acid <=> ADP + Butanoylphosphate (R01688, EC 2.7.2.7). Catalysed by butyrate kinase: buk_2 (MM50RIKEN_21390), buk_1 (MM50RIKEN_05140).
  Crotonoyl-CoA <=> (S)-3-Hydroxybutanoyl-CoA. (S)-3-Hydroxybutanoyl-CoA <=> Crotonoyl-CoA + H2O (R03026, EC 4.2.1.150). Catalysed by short-chain-enoyl-CoA hydratase: MM50RIKEN_11970.
  (S)-3-Hydroxybutanoyl-CoA <=> Acetoacetyl-CoA. (S)-3-Hydroxybutanoyl-CoA + NADP+ <=> Acetoacetyl-CoA + NADPH + H+ (R01976, EC 1.1.1.157). Catalysed by 3-hydroxybutyryl-CoA dehydrogenase: MM50RIKEN_11960.
